MapMan bin: Lipid metabolism > fatty acid biosynthesis > plastidial fatty acid synthase (ptFAS) system
Species: Acer truncatum
Database: MapMan bin assignment (PLAZA 5.0)
Identifier: 5.1.4
Parent bin: Lipid metabolism > fatty acid biosynthesis
Child terms with annotated genes: Lipid metabolism > fatty acid biosynthesis > plastidial fatty acid synthase (ptFAS) system > acyl carrier protein (ptACP) (4); Lipid metabolism > fatty acid biosynthesis > plastidial fatty acid synthase (ptFAS) system > ketoacyl-ACP synthase (ptKAS) activities (4); Lipid metabolism > fatty acid biosynthesis > plastidial fatty acid synthase (ptFAS) system > hydroxyacyl-ACP dehydratase (ptHD) (3); Lipid metabolism > fatty acid biosynthesis > plastidial fatty acid synthase (ptFAS) system > ketoacyl-ACP reductase (KAR) (2); Lipid metabolism > fatty acid biosynthesis > plastidial fatty acid synthase (ptFAS) system > enoyl-ACP reductase (ER) (2); Lipid metabolism > fatty acid biosynthesis > plastidial fatty acid synthase (ptFAS) system > elongation of exogenous fatty acid chains (1); Lipid metabolism > fatty acid biosynthesis > plastidial fatty acid synthase (ptFAS) system > termination of fatty acid chains (5)

Lipid metabolism > fatty acid biosynthesis > plastidial fatty acid synthase (ptFAS) system > acyl carrier protein (ptACP) (4):
- Atru.chr11.2418
- Atru.chr2.632
- Atru.chr4.2745
- Atru.chr7.1813

Lipid metabolism > fatty acid biosynthesis > plastidial fatty acid synthase (ptFAS) system > ketoacyl-ACP synthase (ptKAS) activities (4):
Atru.chr7.1750 Atru.chr9.1933 Atru.chr10.1318 Atru.chr9.1375

Lipid metabolism > fatty acid biosynthesis > plastidial fatty acid synthase (ptFAS) system > hydroxyacyl-ACP dehydratase (ptHD) (3):
Atru.chr4.151, Atru.chr6.1131, Atru.chr4.164

Lipid metabolism > fatty acid biosynthesis > plastidial fatty acid synthase (ptFAS) system > ketoacyl-ACP reductase (KAR) (2):
- Atru.chr11.2243
- Atru.chr11.2258

Lipid metabolism > fatty acid biosynthesis > plastidial fatty acid synthase (ptFAS) system > enoyl-ACP reductase (ER) (2):
Atru.chr3.2424, Atru.chr8.1094

Lipid metabolism > fatty acid biosynthesis > plastidial fatty acid synthase (ptFAS) system > elongation of exogenous fatty acid chains (1):
Atru.chr4.1549

Lipid metabolism > fatty acid biosynthesis > plastidial fatty acid synthase (ptFAS) system > termination of fatty acid chains (5):
- Atru.chr1.3220
- Atru.chr12.1387
- Atru.chr6.1422
- Atru.chr6.1834
- Atru.chr7.1284
